Pathway: Phenylalanine metabolism - Chryseobacterium indoltheticum
KEGG pathway cil00360
Organism: Chryseobacterium indoltheticum (Prokaryotes > Bacteria > Bacteroidota > Chryseobacterium)
Derived from the reference map by orthology, which does not show that the pathway is active here.
Class: Metabolism > Amino acid metabolism

Phenylacetate degradation, phenylaxetate => acetyl-CoA/succinyl-CoA (module M00878, partly present):
1) Phenylacetic acid => Phenylacetyl-CoA. ATP + Phenylacetic acid + CoA <=> AMP + Diphosphate + Phenylacetyl-CoA (R02539, EC 6.2.1.30). Catalysed by phenylacetate-CoA ligase: EG358_00190, EG358_18495.
2) Phenylacetyl-CoA => 2-(1,2-Epoxy-1,2-dihydrophenyl)acetyl-CoA. Phenylacetyl-CoA + Oxygen + NADPH + H+ <=> 2-(1,2-Epoxy-1,2-dihydrophenyl)acetyl-CoA + H2O + NADP+ (R09838, EC 1.14.13.149). Catalysed by ring-1,2-phenylacetyl-CoA epoxidase subunit PaaA: EG358_18485; ring-1,2-phenylacetyl-CoA epoxidase subunit PaaB: EG358_18480; ring-1,2-phenylacetyl-CoA epoxidase subunit PaaC: paaI (EG358_18475); ring-1,2-phenylacetyl-CoA epoxidase subunit PaaD: paaJ (EG358_18465); ring-1,2-phenylacetyl-CoA epoxidase subunit PaaE: EG358_11790, EG358_18490.
3) 2-(1,2-Epoxy-1,2-dihydrophenyl)acetyl-CoA <=> 2-Oxepin-2(3H)-ylideneacetyl-CoA (R09837, EC 5.3.3.18). Catalysed by 2-(1,2-epoxy-1,2-dihydrophenyl)acetyl-CoA isomerase: EG358_18460.
4) 2-Oxepin-2(3H)-ylideneacetyl-CoA => 3-Oxo-5,6-dehydrosuberyl-CoA semialdehyde. 2-Oxepin-2(3H)-ylideneacetyl-CoA + H2O <=> 3-Oxo-5,6-dehydrosuberyl-CoA semialdehyde (R09836, EC 3.3.2.12). Catalysed by oxepin-CoA hydrolase / 3-oxo-5,6-dehydrosuberyl-CoA semialdehyde dehydrogenase: paaZ (EG358_18420).
5) 3-Oxo-5,6-dehydrosuberyl-CoA semialdehyde => 3-Oxo-5,6-dehydrosuberyl-CoA. 3-Oxo-5,6-dehydrosuberyl-CoA semialdehyde + NADP+ + H2O <=> 3-Oxo-5,6-dehydrosuberyl-CoA + NADPH + H+ (R09820, EC 1.2.1.91). Catalysed by oxepin-CoA hydrolase / 3-oxo-5,6-dehydrosuberyl-CoA semialdehyde dehydrogenase: paaZ.
6) 3-Oxo-5,6-dehydrosuberyl-CoA => 5-Carboxy-2-pentenoyl-CoA. 3-Oxo-5,6-dehydrosuberyl-CoA + CoA <=> 5-Carboxy-2-pentenoyl-CoA + Acetyl-CoA (R09839, EC 2.3.1.223). Catalysed by 2-(1,2-epoxy-1,2-dihydrophenyl)acetyl-CoA isomerase: EG358_18460.
7) 5-Carboxy-2-pentenoyl-CoA => (3S)-3-Hydroxyadipyl-CoA. Reaction R06942. No gene is listed for this step.
8) (3S)-3-Hydroxyadipyl-CoA => 3-Oxoadipyl-CoA. (3S)-3-Hydroxyadipyl-CoA + NAD+ <=> 3-Oxoadipyl-CoA + NADH + H+ (R06941, EC 1.1.1.157). Catalysed by 3-hydroxybutyryl-CoA dehydrogenase: EG358_09390, EG358_18455.
9) 3-Oxoadipyl-CoA => Succinyl-CoA. Reaction R00829. No gene is listed for this step.

Further reactions:
* 2-Hydroxy-6-ketononatrienedioate => 2-Hydroxy-2,4-pentadienoate. 2-Hydroxy-6-ketononatrienedioate + H2O <=> 2-Hydroxy-2,4-pentadienoate + Fumarate (R06789, EC 3.7.1.14). Catalysed by 2-hydroxy-6-oxonona-2,4-dienedioate hydrolase: EG358_01155.
* 2-Hydroxy-6-oxonona-2,4-diene-1,9-dioate => Succinate + 2-Hydroxy-2,4-pentadienoate. 2-Hydroxy-2,4-pentadienoate + Succinate <=> 2-Hydroxy-6-oxonona-2,4-diene-1,9-dioate + H2O (R02603, EC 3.7.1.14). Catalysed by 2-hydroxy-6-oxonona-2,4-dienedioate hydrolase: EG358_01155.
* Phenylacetyl-CoA => Phenylacetic acid. Phenylacetyl-CoA + H2O <=> Phenylacetic acid + CoA (R09840, EC 3.1.2.-). Catalysed by acyl-CoA thioesterase: EG358_18445.
* Phenylpyruvate <=> L-Phenylalanine. L-Phenylalanine + 2-Oxoglutarate <=> Phenylpyruvate + L-Glutamate (R00694, EC 2.6.1.1, 2.6.1.9). Catalysed by aspartate aminotransferase: EG358_11450, EG358_12645, EG358_17680; histidinol-phosphate aminotransferase: hisC (EG358_11990).
* Phenylpyruvate => 2-Hydroxyphenylacetate. Phenylpyruvate + Oxygen <=> 2-Hydroxyphenylacetate + CO2 (R01372, EC 1.13.11.27). Catalysed by 4-hydroxyphenylpyruvate dioxygenase: hppD (EG358_17140).
* L-Phenylalanine => 2-Phenylacetamide. L-Phenylalanine + Oxygen <=> 2-Phenylacetamide + CO2 (R00698, EC 1.11.1.21). Catalysed by catalase-peroxidase: katG (EG358_17620).
